# Protein export - Nakaseomyces glabratus
KEGG pathway cgr03060
Organism: Nakaseomyces glabratus (Eukaryotes > Fungi > Ascomycetes > Saccharomycetes)
The steps and any description are KEGG's general ones. This genome's genes are matched to them by orthology.
Class: Genetic Information Processing > Folding, sorting and degradation

[Genes]
GVI51_I06347 (2889133): uncharacterized protein [K03217]
GVI51_K07843 (2890370): uncharacterized protein [K03106; EC 3.6.5.4]
GVI51_B03135 (2886676): uncharacterized protein [K10956]
GVI51_H04807 (2888525): uncharacterized protein [K10956]
GVI51_A04037 (2886397): uncharacterized protein [K09481]
GVI51_I04851 (9488009): uncharacterized protein [K09481]
GVI51_M11011 (9488063): uncharacterized protein [K07342]
GVI51_H05577 (2888597): uncharacterized protein [K12275]
GVI51_G07293 (2888115): uncharacterized protein [K09540]
KAR2 (2887030): KAR2 [K09490; EC 5.6.1.10]
GVI51_L07029 (2890833): uncharacterized protein [K03104]
GVI51_E05467 (2887535): uncharacterized protein [K03108]
GVI51_H00671 (2888531): uncharacterized protein [K03107]
GVI51_J06435 (2889544): uncharacterized protein [K03105]
GVI51_H01045 (2888550): uncharacterized protein [K13431]
GVI51_E06039 (2887383): uncharacterized protein [K12272]
GET3 (2890983): GET3 [K01551; EC 7.3.2.7, 7.3.-.-]
GVI51_L04279 (2890638): uncharacterized protein [K23387]
GVI51_E01947 (2887280): uncharacterized protein [K23388]
GVI51_E02519 (2887430): uncharacterized protein [K16365]
GVI51_A00121 (2886439): uncharacterized protein [K22384]
GET2 (2889691): GET2 [K22386]
GVI51_F05313 (2887957): uncharacterized protein [K27163]
GVI51_F01375 (2887956): uncharacterized protein [K27164]
PHO88 (2889978): PHO88 [K27165]
GVI51_B03751 (9487967): uncharacterized protein [K12946; EC 3.4.-.-]
GVI51_K10571 (2890107): uncharacterized protein [K12947; EC 3.4.-.-]
GVI51_F01353 (2887917): uncharacterized protein [K12948; EC 3.4.-.-]
GVI51_F06325 (2887747): uncharacterized protein [K13280; EC 3.4.21.89]
GVI51_I00495 (2889104): uncharacterized protein [K09647; EC 3.4.21.-]
GVI51_F05577 (2887881): uncharacterized protein [K09648; EC 3.4.21.-]
